Galactarate degradation in Salmonella enterica subsp. enterica serovar Poona

Class: Carbohydrate acid metabolism. Proteins placed by automatic annotation (unreviewed entries).

Sub-pathway: D-glycerate from galactarate
Step 2 of 3: 2-dehydro-3-deoxyglucarate aldolase (EC 4.1.2.20). Genes: garL (C9F07_07250, A0A4Z0PA72)
  2-dehydro-3-deoxy-D-glucarate = 2-hydroxy-3-oxopropanoate + pyruvate [RHEA:10268]
  5-dehydro-4-deoxy-D-glucarate = 2-hydroxy-3-oxopropanoate + pyruvate [RHEA:27726]
  D-glyceraldehyde + pyruvate = 2-dehydro-3-deoxy-L-galactonate [RHEA:80055]
